# Solute transport > carrier-mediated transport > MFS superfamily > solute transporter (UNE2)

Organism: Cucumis sativus L.
Source: MapMan bin assignment (PLAZA 5.0)

Genes assigned to this bin (3):
- CsaV3_2G017580
- CsaV3_3G048730
- CsaV3_6G045500

Identifier: 24.2.2.17
Parent bin: Solute transport > carrier-mediated transport > MFS superfamily
